L-lysine biosynthesis via DAP pathway in Mycobacterium innocens

Class: Amino-acid biosynthesis. Proteins placed by automatic annotation (unreviewed entries).

Sub-pathway: (S)-tetrahydrodipicolinate from L-aspartate
Step 1 of 4: aspartate kinase (EC 2.7.2.4). Genes: ask (LAUMK13_05079, A0A498QI13)
  L-aspartate + ATP = 4-phospho-L-aspartate + ADP [RHEA:23776]
Step 2 of 4: aspartate-semialdehyde dehydrogenase (EC 1.2.1.11). Genes: asd (LAUMK13_05078, A0A498QE34)
  L-aspartate 4-semialdehyde + phosphate + NADP(+) = 4-phospho-L-aspartate + NADPH + H(+) [RHEA:24284]
Step 3 of 4: 4-hydroxy-tetrahydrodipicolinate synthase (EC 4.3.3.7). Genes: dapA_2 (LAUMK13_01821, A0A498PZZ6)
  L-aspartate 4-semialdehyde + pyruvate = (2S,4S)-4-hydroxy-2,3,4,5-tetrahydrodipicolinate + H2O + H(+) [RHEA:34171]
Step 4 of 4: 4-hydroxy-tetrahydrodipicolinate reductase (EC 1.17.1.8). Genes: dapB (LAUMK13_01791, A0A498PVI3)
  (S)-2,3,4,5-tetrahydrodipicolinate + NAD(+) + H2O = (2S,4S)-4-hydroxy-2,3,4,5-tetrahydrodipicolinate + NADH + H(+) [RHEA:35323]
  (S)-2,3,4,5-tetrahydrodipicolinate + NADP(+) + H2O = (2S,4S)-4-hydroxy-2,3,4,5-tetrahydrodipicolinate + NADPH + H(+) [RHEA:35331]

Sub-pathway: LL-2,6-diaminopimelate from (S)-tetrahydrodipicolinate (succinylase route)
Step 1 of 3: 2,3,4,5-tetrahydropyridine-2,6-dicarboxylate N-succinyltransferase (EC 2.3.1.117). Genes: dapD (LAUMK13_03950, A0A498QC45)
  (S)-2,3,4,5-tetrahydrodipicolinate + succinyl-CoA + H2O = (S)-2-succinylamino-6-oxoheptanedioate + CoA [RHEA:17325]

Sub-pathway: DL-2,6-diaminopimelate from LL-2,6-diaminopimelate
Step 1 of 1: diaminopimelate epimerase (EC 5.1.1.7). Genes: dapF (LAUMK13_01848, A0A498Q0T8)
  (2S,6S)-2,6-diaminopimelate = meso-2,6-diaminopimelate [RHEA:15393]

Sub-pathway: L-lysine from DL-2,6-diaminopimelate
Step 1 of 1: diaminopimelate decarboxylase (EC 4.1.1.20). Genes: lysA_1 (LAUMK13_03813, A0A498QBL6), lysA_2 (LAUMK13_04204, A0A498QDE6)
  meso-2,6-diaminopimelate + H(+) = L-lysine + CO2 [RHEA:15101]
